A KEGG organism pathway
Organism: Permianibacter aggregans (Prokaryotes > Bacteria > other Gammaproteobacteria > Permianibacter)
The steps and any description are KEGG's general ones. This genome's genes are matched to them by orthology.

## Reaction sequence 1
(1) Phosphoenolpyruvate + D-Erythrose 4-phosphate => 2-Dehydro-3-deoxy-D-arabino-heptonate 7-phosphate. Phosphoenolpyruvate + D-Erythrose 4-phosphate + H2O <=> 2-Dehydro-3-deoxy-D-arabino-heptonate 7-phosphate + Orthophosphate (R01826, EC 2.5.1.54). Catalysed by 3-deoxy-7-phosphoheptulonate synthase: E2H98_07540, E2H98_12870; 3-deoxy-7-phosphoheptulonate synthase: aroF (E2H98_16580).
(2) 2-Dehydro-3-deoxy-D-arabino-heptonate 7-phosphate => 3-Dehydroquinate. 2-Dehydro-3-deoxy-D-arabino-heptonate 7-phosphate <=> 3-Dehydroquinate + Orthophosphate (R03083, EC 4.2.3.4). Catalysed by 3-dehydroquinate synthase: aroB (E2H98_12495).
(3) 3-Dehydroquinate <=> 3-Dehydroshikimate. 3-Dehydroquinate <=> 3-Dehydroshikimate + H2O (R03084, EC 4.2.1.10). Catalysed by 3-dehydroquinate dehydratase II: aroQ (E2H98_11560).
(4) 3-Dehydroshikimate <=> Shikimate. Shikimate + NADP+ <=> 3-Dehydroshikimate + NADPH + H+ (R02413, EC 1.1.1.25). Catalysed by shikimate dehydrogenase: aroE (E2H98_10135).
(5) Shikimate => Shikimate 3-phosphate. ATP + Shikimate <=> ADP + Shikimate 3-phosphate (R02412, EC 2.7.1.71). Catalysed by shikimate kinase: aroK (E2H98_12490).
(6) Shikimate 3-phosphate <=> 5-O-(1-Carboxyvinyl)-3-phosphoshikimate. Phosphoenolpyruvate + Shikimate 3-phosphate <=> Orthophosphate + 5-O-(1-Carboxyvinyl)-3-phosphoshikimate (R03460, EC 2.5.1.19). Catalysed by 3-phosphoshikimate 1-carboxyvinyltransferase: aroA (E2H98_16665).
(7) 5-O-(1-Carboxyvinyl)-3-phosphoshikimate => Chorismate. 5-O-(1-Carboxyvinyl)-3-phosphoshikimate <=> Chorismate + Orthophosphate (R01714, EC 4.2.3.5). Catalysed by chorismate synthase: aroC (E2H98_16670).

## Reaction sequence 2
(1) Chorismate => Anthranilate. Chorismate + Ammonia <=> Anthranilate + Pyruvate + H2O (R00985, EC 4.1.3.27). Catalysed by anthranilate synthase component I: E2H98_16585; anthranilate synthase component II: E2H98_16590. Alternatively: Chorismate + L-Glutamine <=> Anthranilate + Pyruvate + L-Glutamate (R00986, EC 4.1.3.27). Catalysed by anthranilate synthase component I: E2H98_16585; anthranilate synthase component II: E2H98_16590.
(2) Anthranilate <=> N-(5-Phospho-D-ribosyl)anthranilate. N-(5-Phospho-D-ribosyl)anthranilate + Diphosphate <=> Anthranilate + 5-Phospho-alpha-D-ribose 1-diphosphate (R01073, EC 2.4.2.18). Catalysed by anthranilate phosphoribosyltransferase: trpD (E2H98_16595).
(3) N-(5-Phospho-D-ribosyl)anthranilate <=> 1-(2-Carboxyphenylamino)-1-deoxy-D-ribulose 5-phosphate (R03509, EC 5.3.1.24). Catalysed by indole-3-glycerol phosphate synthase / phosphoribosylanthranilate isomerase: trpF (E2H98_16600).
(4) 1-(2-Carboxyphenylamino)-1-deoxy-D-ribulose 5-phosphate <=> Indoleglycerol phosphate. 1-(2-Carboxyphenylamino)-1-deoxy-D-ribulose 5-phosphate <=> Indoleglycerol phosphate + CO2 + H2O (R03508, EC 4.1.1.48). Catalysed by indole-3-glycerol phosphate synthase / phosphoribosylanthranilate isomerase: trpF.
(5) Indoleglycerol phosphate <=> L-Tryptophan. L-Serine + Indoleglycerol phosphate <=> L-Tryptophan + D-Glyceraldehyde 3-phosphate + H2O (R02722, EC 4.2.1.20). Catalysed by tryptophan synthase alpha chain: trpA (E2H98_16610); tryptophan synthase beta chain: trpB (E2H98_16605).

## Reaction sequence 3
(1) Chorismate <=> Prephenate (R01715, EC 5.4.99.5). Catalysed by chorismate mutase / prephenate dehydratase: aroF (E2H98_13440).
(2) Prephenate <=> 3-(4-Hydroxyphenyl)pyruvate. Prephenate + NAD+ <=> 3-(4-Hydroxyphenyl)pyruvate + CO2 + NADH + H+ (R01728, EC 1.3.1.12). Catalysed by prephenate dehydrogenase: E2H98_08260.
(3) 3-(4-Hydroxyphenyl)pyruvate <=> L-Tyrosine. L-Tyrosine + 2-Oxoglutarate <=> 3-(4-Hydroxyphenyl)pyruvate + L-Glutamate (R00734, EC 2.6.1.1, 2.6.1.9). Catalysed by aspartate aminotransferase: E2H98_17390; aspartate aminotransferase: E2H98_00500; histidinol-phosphate aminotransferase: E2H98_16655, E2H98_17215.

## Further reactions
* Prephenate => Phenylpyruvate. Prephenate <=> Phenylpyruvate + H2O + CO2 (R01373, EC 4.2.1.51). Catalysed by chorismate mutase / prephenate dehydratase: aroF.
* Phenylpyruvate <=> L-Phenylalanine. L-Phenylalanine + 2-Oxoglutarate <=> Phenylpyruvate + L-Glutamate (R00694, EC 2.6.1.1, 2.6.1.9). Catalysed by aspartate aminotransferase: E2H98_17390; aspartate aminotransferase: E2H98_00500; histidinol-phosphate aminotransferase: E2H98_16655, E2H98_17215.
* L-Arogenate => L-Phenylalanine. L-Arogenate <=> L-Phenylalanine + H2O + CO2 (R00691, EC 4.2.1.51). Catalysed by chorismate mutase / prephenate dehydratase: aroF.
* Indoleglycerol phosphate <=> Indole. Indoleglycerol phosphate <=> Indole + D-Glyceraldehyde 3-phosphate (R02340, EC 4.2.1.20). Catalysed by tryptophan synthase alpha chain: trpA; tryptophan synthase beta chain: trpB.
* Indole => L-Tryptophan. L-Serine + Indole <=> L-Tryptophan + H2O (R00674, EC 4.2.1.20). Catalysed by tryptophan synthase alpha chain: trpA; tryptophan synthase beta chain: trpB.
* L-Phenylalanine => L-Tyrosine. Tetrahydrobiopterin + L-Phenylalanine + Oxygen <=> Dihydrobiopterin + L-Tyrosine + H2O (R01795, EC 1.14.16.1). Catalysed by phenylalanine-4-hydroxylase: E2H98_04275.

Name of this pathway: Phenylalanine, tyrosine and tryptophan biosynthesis - Permianibacter aggregans
KEGG pathway pagr00400
Class: Metabolism > Amino acid metabolism

## Modules complete in this genome
* Shikimate pathway, phosphoenolpyruvate + erythrose-4P => chorismate (M00022)
* Tryptophan biosynthesis, chorismate => tryptophan (M00023)
